# RNA processing > pre-RNA splicing > U2-type-intron-specific major spliceosome > U1/U2/U4/U5-associated Sm accessory ribonucleoprotein complex > component Sm-D2

Organism: Arabidopsis thaliana
Source: MapMan bin assignment (MapMan store resource 532)

Genes assigned to this bin (2):
- AT2G47640 (Small nuclear ribonucleoprotein family protein)
- AT3G62840 (Small nuclear ribonucleoprotein family protein)

Identifier: 16.1.1.6.3
Parent bin: RNA processing > pre-RNA splicing > U2-type-intron-specific major spliceosome > U1/U2/U4/U5-associated Sm accessory ribonucleoprotein complex
